Organism: Burkholderia latens. Proteins placed by automatic annotation (unreviewed entries).

Sub-pathway: pyridoxine 5'-phosphate from D-erythrose 4-phosphate
Step 3 of 5: phosphoserine transaminase (EC 2.6.1.52). Genes: serC (F7R21_07620, A0A6H9TSN1)
  4-(phosphooxy)-L-threonine + 2-oxoglutarate = (R)-3-hydroxy-2-oxo-4-phosphooxybutanoate + L-glutamate [RHEA:16573]
  O-phospho-L-serine + 2-oxoglutarate = 3-phosphooxypyruvate + L-glutamate [RHEA:14329]
Step 4 of 5: 4-hydroxythreonine-4-phosphate dehydrogenase (EC 1.1.1.262). Genes: pdxA (F7R21_22970, A0A6H9SV11)
  4-(phosphooxy)-L-threonine + NAD(+) = 3-amino-2-oxopropyl phosphate + CO2 + NADH [RHEA:32275]
Step 5 of 5: pyridoxine 5'-phosphate synthase (EC 2.6.99.2). Genes: pdxJ (F7R21_23385, A0A6H9SVC2)
  3-amino-2-oxopropyl phosphate + 1-deoxy-D-xylulose 5-phosphate = pyridoxine 5'-phosphate + phosphate + 2 H2O + H(+) [RHEA:15265]

Pathway: pyridoxine 5'-phosphate biosynthesis (cofactor biosynthesis) in Burkholderia latens.
